Nucleotide metabolism > pyrimidines
Phyllostachys edulis, MapMan bin assignment (PLAZA 5.0)

Identifier: 6.2
Parent bin: Nucleotide metabolism
Child terms with annotated genes: Nucleotide metabolism > pyrimidines > de novo biosynthesis (19); Nucleotide metabolism > pyrimidines > salvage pathway (10); Nucleotide metabolism > pyrimidines > phosphotransfers (10); Nucleotide metabolism > pyrimidines > catabolism (20)

Nucleotide metabolism > pyrimidines > de novo biosynthesis (19):
PH02Gene04199 PH02Gene06351 PH02Gene07375 PH02Gene14527 PH02Gene15109 PH02Gene15906 PH02Gene16224 PH02Gene17339 PH02Gene19986 PH02Gene21042 PH02Gene22023 PH02Gene22172 PH02Gene22243 PH02Gene26946 PH02Gene29668 PH02Gene38301 PH02Gene46453 PH02Gene47415 PH02Gene49699

Nucleotide metabolism > pyrimidines > salvage pathway (10):
PH02Gene07128, PH02Gene10000, PH02Gene19601, PH02Gene21079, PH02Gene25792, PH02Gene30747, PH02Gene30764, PH02Gene34338, PH02Gene47223, PH02Gene50201

Nucleotide metabolism > pyrimidines > phosphotransfers (10):
- PH02Gene33571
- PH02Gene09714
- PH02Gene03453
- PH02Gene47597
- PH02Gene32384
- PH02Gene02629
- PH02Gene17098
- PH02Gene49969
- PH02Gene39240
- PH02Gene06865

Nucleotide metabolism > pyrimidines > catabolism (20):
- PH02Gene01102
- PH02Gene04520
- PH02Gene04864
- PH02Gene05057
- PH02Gene05409
- PH02Gene06916
- PH02Gene12892
- PH02Gene21471
- PH02Gene23034
- PH02Gene26497
- PH02Gene27876
- PH02Gene28816
- PH02Gene30476
- PH02Gene33354
- PH02Gene34285
- PH02Gene37920
- PH02Gene43299
- PH02Gene47248
- PH02Gene47370
- PH02Gene47741
